A KEGG organism pathway
Organism: Streptomyces rimosus (Prokaryotes > Bacteria > Actinomycetota > Streptomyces)
Genes are placed on KEGG's reference pathway by orthology. The organism may not use every step.

[Reaction sequence 1 (genes listed for only part of it)]
1. GTP => Formamidopyrimidine nucleoside triphosphate. GTP + H2O <=> Formamidopyrimidine nucleoside triphosphate (R00428, EC 3.5.4.16). Catalysed by GTP cyclohydrolase IA: CP984_09130, folE (CP984_17250).
2. Formamidopyrimidine nucleoside triphosphate => 2,5-Diaminopyrimidine nucleoside triphosphate. Formamidopyrimidine nucleoside triphosphate + H2O <=> 2,5-Diaminopyrimidine nucleoside triphosphate + Formate (R05046, EC 3.5.4.16). Catalysed by GTP cyclohydrolase IA: CP984_09130, folE.
3. 2,5-Diaminopyrimidine nucleoside triphosphate <=> 2,5-Diamino-6-(5'-triphosphoryl-3',4'-trihydroxy-2'-oxopentyl)-amino-4-oxopyrimidine (R05048, EC 3.5.4.16). Catalysed by GTP cyclohydrolase IA: CP984_09130, folE.
4. 2,5-Diamino-6-(5'-triphosphoryl-3',4'-trihydroxy-2'-oxopentyl)-amino-4-oxopyrimidine => 7,8-Dihydroneopterin 3'-triphosphate. 7,8-Dihydroneopterin 3'-triphosphate + H2O <=> 2,5-Diamino-6-(5'-triphosphoryl-3',4'-trihydroxy-2'-oxopentyl)-amino-4-oxopyrimidine (R04639, EC 3.5.4.16). Catalysed by GTP cyclohydrolase IA: CP984_09130, folE.
5. 7,8-Dihydroneopterin 3'-triphosphate => Dihydroneopterin phosphate. Reaction R04638. No gene is listed for this step.
6. Dihydroneopterin phosphate => 7,8-Dihydroneopterin. Reaction R04621. No gene is listed for this step.
Alternative to steps 5-6: 7,8-Dihydroneopterin 3'-triphosphate => 7,8-Dihydroneopterin. 7,8-Dihydroneopterin 3'-triphosphate + 3 H2O <=> 7,8-Dihydroneopterin + 3 Orthophosphate (R04620, EC 3.1.3.1). Catalysed by alkaline phosphatase D: CP984_29380, CP984_30565, CP984_37085.
7. 7,8-Dihydroneopterin => 6-(Hydroxymethyl)-7,8-dihydropterin. 7,8-Dihydroneopterin <=> Glycolaldehyde + 6-(Hydroxymethyl)-7,8-dihydropterin (R03504, EC 4.1.2.25). Catalysed by 7,8-dihydroneopterin aldolase/epimerase/oxygenase: folB (CP984_17225).
8. 6-(Hydroxymethyl)-7,8-dihydropterin => 6-Hydroxymethyl-7,8-dihydropterin diphosphate. ATP + 6-(Hydroxymethyl)-7,8-dihydropterin <=> AMP + 6-Hydroxymethyl-7,8-dihydropterin diphosphate (R03503, EC 2.7.6.3). Catalysed by 2-amino-4-hydroxy-6-hydroxymethyldihydropteridine diphosphokinase: folK (CP984_17220).
9. From the product of step 7: 6-(Hydroxymethyl)-7,8-dihydropterin => Dihydropteroate. 6-(Hydroxymethyl)-7,8-dihydropterin + 4-Aminobenzoate <=> Dihydropteroate + H2O (R03066, EC 2.5.1.15). Catalysed by dihydropteroate synthase: folP (CP984_13740).
10. From the product of step 8: 6-Hydroxymethyl-7,8-dihydropterin diphosphate => Dihydropteroate. 6-Hydroxymethyl-7,8-dihydropterin diphosphate + 4-Aminobenzoate <=> Diphosphate + Dihydropteroate (R03067, EC 2.5.1.15). Catalysed by dihydropteroate synthase: folP.
11. Dihydropteroate => Dihydrofolate. ATP + Dihydropteroate + L-Glutamate <=> ADP + Orthophosphate + Dihydrofolate (R02237, EC 6.3.2.12, 6.3.2.17). Catalysed by dihydrofolate synthase / folylpolyglutamate synthase: CP984_27000.
12. Dihydrofolate <=> Tetrahydrofolate. Reaction R00936 or R00939. No gene is listed for this step.

[Reaction sequence 2 (genes listed for only part of it)]
1. GTP => Formamidopyrimidine nucleoside triphosphate. Reaction R00428 (CP984_09130, folE), as in step 1 of reaction sequence 1.
2. Formamidopyrimidine nucleoside triphosphate => 2,5-Diaminopyrimidine nucleoside triphosphate. Reaction R05046 (CP984_09130, folE), as in step 2 of reaction sequence 1.
3. 2,5-Diaminopyrimidine nucleoside triphosphate => 2,5-Diamino-6-(5'-triphosphoryl-3',4'-trihydroxy-2'-oxopentyl)-amino-4-oxopyrimidine. Reaction R05048 (CP984_09130, folE), as in step 3 of reaction sequence 1.
4. 2,5-Diamino-6-(5'-triphosphoryl-3',4'-trihydroxy-2'-oxopentyl)-amino-4-oxopyrimidine => 7,8-Dihydroneopterin 3'-triphosphate. Reaction R04639 (CP984_09130, folE), as in step 4 of reaction sequence 1.
5. 7,8-Dihydroneopterin 3'-triphosphate => 6-Carboxy-5,6,7,8-tetrahydropterin. 7,8-Dihydroneopterin 3'-triphosphate + H2O <=> 6-Carboxy-5,6,7,8-tetrahydropterin + Acetaldehyde + Triphosphate (R09959, EC 4.1.2.50). Catalysed by 6-pyruvoyltetrahydropterin/6-carboxytetrahydropterin synthase: CP984_09140.
6. 6-Carboxy-5,6,7,8-tetrahydropterin => 7-Carboxy-7-carbaguanine. 6-Carboxy-5,6,7,8-tetrahydropterin <=> 7-Carboxy-7-carbaguanine + Ammonia (R10002, EC 4.3.99.3). Catalysed by 7-carboxy-7-deazaguanine synthase: CP984_09135, CP984_39305.
7. 7-Carboxy-7-carbaguanine => 7-Cyano-7-carbaguanine. 2 ATP + Ammonia + 7-Carboxy-7-carbaguanine <=> 2 AMP + 2 Diphosphate + 7-Cyano-7-carbaguanine (R09978, EC 6.3.4.20). Catalysed by 7-cyano-7-deazaguanine synthase: CP984_09145.
8. 7-Cyano-7-carbaguanine => 7-Aminomethyl-7-carbaguanine. Reaction R07605. No gene is listed for this step.

[Reaction sequence 3 (genes listed for only part of it)]
1. GTP => (8S)-3',8-Cyclo-7,8-dihydroguanosine 5'-triphosphate. GTP + S-Adenosyl-L-methionine + Reduced acceptor <=> (8S)-3',8-Cyclo-7,8-dihydroguanosine 5'-triphosphate + 5'-Deoxyadenosine + L-Methionine + Acceptor (R09394, EC 4.1.99.22). Catalysed by GTP 3',8-cyclase: moaA (CP984_31860).
2. (8S)-3',8-Cyclo-7,8-dihydroguanosine 5'-triphosphate => Precursor Z. (8S)-3',8-Cyclo-7,8-dihydroguanosine 5'-triphosphate + H2O <=> Precursor Z + Diphosphate (R11372, EC 4.6.1.17). Catalysed by cyclic pyranopterin monophosphate synthase: moaC (CP984_23955).
3. Precursor Z => Molybdopterin. Precursor Z + 2 Thiocarboxy-[sulfur-carrier protein] <=> Molybdopterin + 2 Sulfur-carrier protein (R09395, EC 2.8.1.12). Catalysed by molybdopterin synthase catalytic subunit: CP984_13425.
4. Molybdopterin => Adenylated molybdopterin. Reaction R09726. No gene is listed for this step.
5. Adenylated molybdopterin => Molybdoenzyme molybdenum cofactor. Adenylated molybdopterin + Molybdate <=> Molybdoenzyme molybdenum cofactor + AMP + H2O (R09735, EC 2.10.1.1). Catalysed by molybdopterin molybdotransferase: CP984_19965, CP984_23950.

[Further reactions]
GTP => 2,5-Diamino-6-(5-phospho-D-ribosylamino)pyrimidin-4(3H)-one. GTP + 4 H2O <=> Formate + 2,5-Diamino-6-(5-phospho-D-ribosylamino)pyrimidin-4(3H)-one + 2 Orthophosphate (R00425, EC 3.5.4.25). Catalysed by 3,4-dihydroxy 2-butanone 4-phosphate synthase / GTP cyclohydrolase II: CP984_34475.
7,8-Dihydroneopterin 3'-triphosphate => 6-Pyruvoyltetrahydropterin. 7,8-Dihydroneopterin 3'-triphosphate <=> 6-Pyruvoyltetrahydropterin + Triphosphate (R04286, EC 4.2.3.12). Catalysed by 6-pyruvoyltetrahydropterin/6-carboxytetrahydropterin synthase: CP984_09140.
7,8-Dihydroneopterin => 7,8-Dihydroxanthopterin. 7,8-Dihydroneopterin + Oxygen <=> 7,8-Dihydroxanthopterin + Formate + Glycolaldehyde (R11037, EC 1.13.11.81). Catalysed by 7,8-dihydroneopterin aldolase/epimerase/oxygenase: folB.
7,8-Dihydroneopterin <=> 7,8-Dihydromonapterin (R11073, EC 5.1.99.8). Catalysed by 7,8-dihydroneopterin aldolase/epimerase/oxygenase: folB.
Tetrahydrofolate <=> THF-L-glutamate. ATP + Tetrahydrofolate + L-Glutamate <=> ADP + Orthophosphate + THF-L-glutamate (R00942, EC 6.3.2.17). Catalysed by dihydrofolate synthase / folylpolyglutamate synthase: CP984_27000.
4a-Hydroxytetrahydrobiopterin => Dihydrobiopterin. 4a-Hydroxytetrahydrobiopterin <=> Dihydrobiopterin + H2O (R04734, EC 4.2.1.96). Catalysed by 4a-hydroxytetrahydrobiopterin dehydratase: CP984_06790.
Chorismate => 4-Amino-4-deoxychorismate. Chorismate + L-Glutamine <=> 4-Amino-4-deoxychorismate + L-Glutamate (R01716, EC 2.6.1.85). Catalysed by para-aminobenzoate synthetase component II: CP984_19770; para-aminobenzoate synthetase component I: CP984_33930.
THF-polyglutamate <=> THF-polyglutamate. ATP + THF-polyglutamate(n) + L-Glutamate <=> ADP + Orthophosphate + THF-polyglutamate(n+1) (R04241, EC 6.3.2.17). Catalysed by dihydrofolate synthase / folylpolyglutamate synthase: CP984_27000.

[Compounds on the reference map, across all species]
GTP; Tetrahydrofolate; 5-Phospho-alpha-D-ribose 1-diphosphate; 4-Hydroxybenzoate; Chorismate; Glycolaldehyde; Dihydrobiopterin; Tetrahydrobiopterin; Dihydrofolate; Folate; 4-Aminobenzoate; Sepiapterin; Dihydropteroate; 5,6,7,8-Tetrahydromethanopterin; 6-(Hydroxymethyl)-7,8-dihydropterin; 2,5-Diamino-6-(5-phospho-D-ribosylamino)pyrimidin-4(3H)-one; Pyrimidodiazepine; 7,8-Dihydrobiopterin; THF-polyglutamate; 6-Pyruvoyltetrahydropterin; 6-Lactoyl-5,6,7,8-tetrahydropterin; 6-Hydroxymethyl-7,8-dihydropterin diphosphate; 7,8-Dihydroneopterin; 7,8-Dihydroneopterin 3'-triphosphate; Formamidopyrimidine nucleoside triphosphate; 2,5-Diaminopyrimidine nucleoside triphosphate; Molybdopterin; Dihydroneopterin phosphate; Neopterin; 7,8-Dihydromethanopterin; 2,5-Diamino-6-(5'-triphosphoryl-3',4'-trihydroxy-2'-oxopentyl)-amino-4-oxopyrimidine; Biopterin; THF-L-glutamate; 4-Amino-4-deoxychorismate; 4a-Hydroxytetrahydrobiopterin; 7-Cyano-7-carbaguanine; 7-Aminomethyl-7-carbaguanine; Molybdoenzyme molybdenum cofactor; Precursor Z; Tetrahydrosarcinapterin; Adenylated molybdopterin; Guanylyl molybdenum cofactor; 6-Carboxy-5,6,7,8-tetrahydropterin; 7-Carboxy-7-carbaguanine; L-threo-Tetrahydrobiopterin; 4-(beta-D-Ribofuranosyl)aniline 5'-phosphate; N-[(7,8-Dihydropterin-6-yl)methyl]-4-(beta-D-ribofuranosyl)aniline 5'-phosphate; 7,8-Dihydroneopterin 2'-phosphate; 7,8-Dihydroneopterin 2',3'-cyclic phosphate; 5,6,7,8-Tetrahydromonapterin; 7,8-Dihydromonapterin; 7,8-Dihydroxanthopterin; 7,8-Dihydromonapterin 3'-triphosphate; 4-(beta-D-Ribofuranosyl)phenol 5'-phosphate; (8S)-3',8-Cyclo-7,8-dihydroguanosine 5'-triphosphate; Cytidylyl molybdenum cofactor; Thio-molybdenum cofactor; 6-(1'-Hydroxy-2'-oxopropyl)-tetrahydropterin

This pathway is Folate biosynthesis - Streptomyces rimosus.
KEGG pathway srim00790
Class: Metabolism > Metabolism of cofactors and vitamins

[Related pathways]
Purine metabolism; Benzoate degradation; Phenylalanine, tyrosine and tryptophan biosynthesis; One carbon pool by folate; Methane metabolism
